Purine nucleoside salvage in Algoriphagus formosus

Class: Purine metabolism. Proteins placed by automatic annotation (unreviewed entries).

Other members. Genes: E1898_07350 (A0A4R5V3N8)
